# DNA damage response > base excision repair (BER) > bifunctional glycosylase-lyase and endonuclease (NTH)

Organism: Cenchrus purpureus
Source: MapMan bin assignment (PLAZA 5.0)

Genes assigned to this bin (2):
- GWHGAORA042316
- GWHGAORA011695

Identifier: 14.5.11
Parent bin: DNA damage response > base excision repair (BER)
